Inositol phosphate metabolism in Eremothecium sinecaudum (part 2 of 2)
Subsystem of ecModel_batch (Yeast-Species-GEMs, ec_Eremothecium_sinecaudum_GEM), a genome-scale metabolic model of Eremothecium sinecaudum. It holds 196 reactions and 19 genes.

104. PI 4,5-P2 phosphatase (1-18:1, 2-16:1), cell envelope, EC 3.1.3.-, 3.1.3.36
   1-phosphatidyl-1D-myo-inositol 4,5-bisphosphate (1-18:1, 2-16:1) + H2O => 1-phosphatidyl-1D-myo-inositol 4-phosphate (1-18:1, 2-16:1) + phosphate  (cell envelope)
   Genes: INP51 [YIL002C] or AW171_hschr31547 [A0A120K1T0_9SACH] or INP53 [YOR109W]

105. PI 4-P phosphatase (1-18:1, 2-16:1), cell envelope, EC 3.1.3.-, 3.1.3.36
   1-phosphatidyl-1D-myo-inositol 4-phosphate (1-18:1, 2-16:1) + H2O => 1-phosphatidyl-1D-myo-inositol (1-18:1, 2-16:1) + phosphate  (cell envelope)
   Genes: AW171_hschr31547 [A0A120K1T0_9SACH] or INP53 [YOR109W]

106. PI 3,5-P2 phosphatase (1-16:0, 2-18:1), cell envelope, EC 3.1.3.-, 3.1.3.36
   H2O + 1-phosphatidyl-1D-myo-inositol 3,5-bisphosphate (1-16:0, 2-18:1) => phosphate + 1-phosphatidyl-1D-myo-inositol 3-phosphate (1-16:0, 2-18:1)  (cell envelope)
   Genes: AW171_hschr31547 [A0A120K1T0_9SACH] or INP53 [YOR109W]

107. PI 3-P phosphatase (1-16:0, 2-18:1), cell envelope, EC 3.1.3.-, 3.1.3.36
   H2O + 1-phosphatidyl-1D-myo-inositol 3-phosphate (1-16:0, 2-18:1) => 1-phosphatidyl-1D-myo-inositol (1-16:0, 2-18:1) + phosphate  (cell envelope)
   Genes: AW171_hschr31547 [A0A120K1T0_9SACH] or INP53 [YOR109W]

108. phosphatidylinositol 4-kinase (1-16:0, 2-18:1), cell envelope, EC 2.7.1.67
   ATP + 1-phosphatidyl-1D-myo-inositol (1-16:0, 2-18:1) => H+ + ADP + 1-phosphatidyl-1D-myo-inositol 4-phosphate (1-16:0, 2-18:1)  (cell envelope)
   Genes: LSB6 [A0A109UXH5_9SACH] or STT4 [A0A109V099_9SACH]

109. PI 4-P 5-kinase (1-16:0, 2-18:1), cell envelope, EC 2.7.1.68
   ATP + 1-phosphatidyl-1D-myo-inositol 4-phosphate (1-16:0, 2-18:1) => H+ + ADP + 1-phosphatidyl-1D-myo-inositol 4,5-bisphosphate (1-16:0, 2-18:1)  (cell envelope)
   Genes: MSS4 [A0A109UXP8_9SACH]

110. PI 4,5-P2 phosphatase (1-16:0, 2-18:1), cell envelope, EC 3.1.3.-, 3.1.3.36
   1-phosphatidyl-1D-myo-inositol 4,5-bisphosphate (1-16:0, 2-18:1) + H2O => 1-phosphatidyl-1D-myo-inositol 4-phosphate (1-16:0, 2-18:1) + phosphate  (cell envelope)
   Genes: INP51 [YIL002C] or AW171_hschr31547 [A0A120K1T0_9SACH] or INP53 [YOR109W]

111. PI 4-P phosphatase (1-16:0, 2-18:1), cell envelope, EC 3.1.3.-, 3.1.3.36
   1-phosphatidyl-1D-myo-inositol 4-phosphate (1-16:0, 2-18:1) + H2O => 1-phosphatidyl-1D-myo-inositol (1-16:0, 2-18:1) + phosphate  (cell envelope)
   Genes: AW171_hschr31547 [A0A120K1T0_9SACH] or INP53 [YOR109W]

112. PI 3,5-P2 phosphatase (1-16:1, 2-18:1), cell envelope, EC 3.1.3.-, 3.1.3.36
   H2O + 1-phosphatidyl-1D-myo-inositol 3,5-bisphosphate (1-16:1, 2-18:1) => phosphate + 1-phosphatidyl-1D-myo-inositol 3-phosphate (1-16:1, 2-18:1)  (cell envelope)
   Genes: AW171_hschr31547 [A0A120K1T0_9SACH] or INP53 [YOR109W]

113. PI 3-P phosphatase (1-16:1, 2-18:1), cell envelope, EC 3.1.3.-, 3.1.3.36
   H2O + 1-phosphatidyl-1D-myo-inositol 3-phosphate (1-16:1, 2-18:1) => 1-phosphatidyl-1D-myo-inositol (1-16:1, 2-18:1) + phosphate  (cell envelope)
   Genes: AW171_hschr31547 [A0A120K1T0_9SACH] or INP53 [YOR109W]

114. phosphatidylinositol 4-kinase (1-16:1, 2-18:1), cell envelope, EC 2.7.1.67
   ATP + 1-phosphatidyl-1D-myo-inositol (1-16:1, 2-18:1) => H+ + ADP + 1-phosphatidyl-1D-myo-inositol 4-phosphate (1-16:1, 2-18:1)  (cell envelope)
   Genes: LSB6 [A0A109UXH5_9SACH] or STT4 [A0A109V099_9SACH]

115. PI 4-P 5-kinase (1-16:1, 2-18:1), cell envelope, EC 2.7.1.68
   ATP + 1-phosphatidyl-1D-myo-inositol 4-phosphate (1-16:1, 2-18:1) => H+ + ADP + 1-phosphatidyl-1D-myo-inositol 4,5-bisphosphate (1-16:1, 2-18:1)  (cell envelope)
   Genes: MSS4 [A0A109UXP8_9SACH]

116. PI 4,5-P2 phosphatase (1-16:1, 2-18:1), cell envelope, EC 3.1.3.-, 3.1.3.36
   1-phosphatidyl-1D-myo-inositol 4,5-bisphosphate (1-16:1, 2-18:1) + H2O => 1-phosphatidyl-1D-myo-inositol 4-phosphate (1-16:1, 2-18:1) + phosphate  (cell envelope)
   Genes: INP51 [YIL002C] or AW171_hschr31547 [A0A120K1T0_9SACH] or INP53 [YOR109W]

117. PI 4-P phosphatase (1-16:1, 2-18:1), cell envelope, EC 3.1.3.-, 3.1.3.36
   1-phosphatidyl-1D-myo-inositol 4-phosphate (1-16:1, 2-18:1) + H2O => 1-phosphatidyl-1D-myo-inositol (1-16:1, 2-18:1) + phosphate  (cell envelope)
   Genes: AW171_hschr31547 [A0A120K1T0_9SACH] or INP53 [YOR109W]

118. PI 3,5-P2 phosphatase (1-18:0, 2-18:1), cell envelope, EC 3.1.3.-, 3.1.3.36
   H2O + 1-phosphatidyl-1D-myo-inositol 3,5-bisphosphate (1-18:0, 2-18:1) => phosphate + 1-phosphatidyl-1D-myo-inositol 3-phosphate (1-18:0, 2-18:1)  (cell envelope)
   Genes: AW171_hschr31547 [A0A120K1T0_9SACH] or INP53 [YOR109W]

119. PI 3-P phosphatase (1-18:0, 2-18:1), cell envelope, EC 3.1.3.-, 3.1.3.36
   H2O + 1-phosphatidyl-1D-myo-inositol 3-phosphate (1-18:0, 2-18:1) => 1-phosphatidyl-1D-myo-inositol (1-18:0, 2-18:1) + phosphate  (cell envelope)
   Genes: AW171_hschr31547 [A0A120K1T0_9SACH] or INP53 [YOR109W]

120. phosphatidylinositol 4-kinase (1-18:0, 2-18:1), cell envelope, EC 2.7.1.67
   ATP + 1-phosphatidyl-1D-myo-inositol (1-18:0, 2-18:1) => H+ + ADP + 1-phosphatidyl-1D-myo-inositol 4-phosphate (1-18:0, 2-18:1)  (cell envelope)
   Genes: LSB6 [A0A109UXH5_9SACH] or STT4 [A0A109V099_9SACH]

121. PI 4-P 5-kinase (1-18:0, 2-18:1), cell envelope, EC 2.7.1.68
   ATP + 1-phosphatidyl-1D-myo-inositol 4-phosphate (1-18:0, 2-18:1) => H+ + ADP + 1-phosphatidyl-1D-myo-inositol 4,5-bisphosphate (1-18:0, 2-18:1)  (cell envelope)
   Genes: MSS4 [A0A109UXP8_9SACH]

122. PI 4,5-P2 phosphatase (1-18:0, 2-18:1), cell envelope, EC 3.1.3.-, 3.1.3.36
   1-phosphatidyl-1D-myo-inositol 4,5-bisphosphate (1-18:0, 2-18:1) + H2O => 1-phosphatidyl-1D-myo-inositol 4-phosphate (1-18:0, 2-18:1) + phosphate  (cell envelope)
   Genes: INP51 [YIL002C] or AW171_hschr31547 [A0A120K1T0_9SACH] or INP53 [YOR109W]

123. PI 4-P phosphatase (1-18:0, 2-18:1), cell envelope, EC 3.1.3.-, 3.1.3.36
   1-phosphatidyl-1D-myo-inositol 4-phosphate (1-18:0, 2-18:1) + H2O => 1-phosphatidyl-1D-myo-inositol (1-18:0, 2-18:1) + phosphate  (cell envelope)
   Genes: AW171_hschr31547 [A0A120K1T0_9SACH] or INP53 [YOR109W]

124. PI 3,5-P2 phosphatase (1-18:1, 2-18:1), cell envelope, EC 3.1.3.-, 3.1.3.36
   H2O + 1-phosphatidyl-1D-myo-inositol 3,5-bisphosphate (1-18:1, 2-18:1) => phosphate + 1-phosphatidyl-1D-myo-inositol 3-phosphate (1-18:1, 2-18:1)  (cell envelope)
   Genes: AW171_hschr31547 [A0A120K1T0_9SACH] or INP53 [YOR109W]

125. PI 3-P phosphatase (1-18:1, 2-18:1), cell envelope, EC 3.1.3.-, 3.1.3.36
   H2O + 1-phosphatidyl-1D-myo-inositol 3-phosphate (1-18:1, 2-18:1) => 1-phosphatidyl-1D-myo-inositol (1-18:1, 2-18:1) + phosphate  (cell envelope)
   Genes: AW171_hschr31547 [A0A120K1T0_9SACH] or INP53 [YOR109W]

126. phosphatidylinositol 4-kinase (1-18:1, 2-18:1), cell envelope, EC 2.7.1.67
   ATP + 1-phosphatidyl-1D-myo-inositol (1-18:1, 2-18:1) => H+ + ADP + 1-phosphatidyl-1D-myo-inositol 4-phosphate (1-18:1, 2-18:1)  (cell envelope)
   Genes: LSB6 [A0A109UXH5_9SACH] or STT4 [A0A109V099_9SACH]

127. PI 4-P 5-kinase (1-18:1, 2-18:1), cell envelope, EC 2.7.1.68
   ATP + 1-phosphatidyl-1D-myo-inositol 4-phosphate (1-18:1, 2-18:1) => H+ + ADP + 1-phosphatidyl-1D-myo-inositol 4,5-bisphosphate (1-18:1, 2-18:1)  (cell envelope)
   Genes: MSS4 [A0A109UXP8_9SACH]

128. PI 4,5-P2 phosphatase (1-18:1, 2-18:1), cell envelope, EC 3.1.3.-, 3.1.3.36
   1-phosphatidyl-1D-myo-inositol 4,5-bisphosphate (1-18:1, 2-18:1) + H2O => 1-phosphatidyl-1D-myo-inositol 4-phosphate (1-18:1, 2-18:1) + phosphate  (cell envelope)
   Genes: INP51 [YIL002C] or AW171_hschr31547 [A0A120K1T0_9SACH] or INP53 [YOR109W]

129. PI 4-P phosphatase (1-18:1, 2-18:1), cell envelope, EC 3.1.3.-, 3.1.3.36
   1-phosphatidyl-1D-myo-inositol 4-phosphate (1-18:1, 2-18:1) + H2O => 1-phosphatidyl-1D-myo-inositol (1-18:1, 2-18:1) + phosphate  (cell envelope)
   Genes: AW171_hschr31547 [A0A120K1T0_9SACH] or INP53 [YOR109W]

130. PI 3,5-P2 phosphatase (1-16:0, 2-16:1), cytoplasm, EC 3.1.3.-, 3.1.3.36
   H2O + 1-phosphatidyl-1D-myo-inositol 3,5-bisphosphate (1-16:0, 2-16:1) => phosphate + 1-phosphatidyl-1D-myo-inositol 3-phosphate (1-16:0, 2-16:1)  (cytoplasm)
   Genes: AW171_hschr31547 [A0A120K1T0_9SACH] or INP53 [YOR109W]

131. PI 3-P phosphatase (1-16:0, 2-16:1), cytoplasm, EC 3.1.3.-, 3.1.3.36, 3.1.3.64
   H2O + 1-phosphatidyl-1D-myo-inositol 3-phosphate (1-16:0, 2-16:1) => phosphate + 1-phosphatidyl-1D-myo-inositol (1-16:0, 2-16:1)  (cytoplasm)
   Genes: YMR1 [A0A120K250_9SACH] or AW171_hschr31547 [A0A120K1T0_9SACH] or INP53 [YOR109W]

132. PI 3,5-P2 phosphatase (1-16:1, 2-16:1), cytoplasm, EC 3.1.3.-, 3.1.3.36
   H2O + 1-phosphatidyl-1D-myo-inositol 3,5-bisphosphate (1-16:1, 2-16:1) => phosphate + 1-phosphatidyl-1D-myo-inositol 3-phosphate (1-16:1, 2-16:1)  (cytoplasm)
   Genes: AW171_hschr31547 [A0A120K1T0_9SACH] or INP53 [YOR109W]

133. PI 3-P phosphatase (1-16:1, 2-16:1), cytoplasm, EC 3.1.3.-, 3.1.3.36, 3.1.3.64
   H2O + 1-phosphatidyl-1D-myo-inositol 3-phosphate (1-16:1, 2-16:1) => phosphate + 1-phosphatidyl-1D-myo-inositol (1-16:1, 2-16:1)  (cytoplasm)
   Genes: YMR1 [A0A120K250_9SACH] or AW171_hschr31547 [A0A120K1T0_9SACH] or INP53 [YOR109W]

134. PI 3,5-P2 phosphatase (1-18:0, 2-16:1), cytoplasm, EC 3.1.3.-, 3.1.3.36
   H2O + 1-phosphatidyl-1D-myo-inositol 3,5-bisphosphate (1-18:0, 2-16:1) => phosphate + 1-phosphatidyl-1D-myo-inositol 3-phosphate (1-18:0, 2-16:1)  (cytoplasm)
   Genes: AW171_hschr31547 [A0A120K1T0_9SACH] or INP53 [YOR109W]

135. PI 3-P phosphatase (1-18:0, 2-16:1), cytoplasm, EC 3.1.3.-, 3.1.3.36, 3.1.3.64
   H2O + 1-phosphatidyl-1D-myo-inositol 3-phosphate (1-18:0, 2-16:1) => phosphate + 1-phosphatidyl-1D-myo-inositol (1-18:0, 2-16:1)  (cytoplasm)
   Genes: YMR1 [A0A120K250_9SACH] or AW171_hschr31547 [A0A120K1T0_9SACH] or INP53 [YOR109W]

136. PI 3,5-P2 phosphatase (1-18:1, 2-16:1), cytoplasm, EC 3.1.3.-, 3.1.3.36
   H2O + 1-phosphatidyl-1D-myo-inositol 3,5-bisphosphate (1-18:1, 2-16:1) => phosphate + 1-phosphatidyl-1D-myo-inositol 3-phosphate (1-18:1, 2-16:1)  (cytoplasm)
   Genes: AW171_hschr31547 [A0A120K1T0_9SACH] or INP53 [YOR109W]

137. PI 3-P phosphatase (1-18:1, 2-16:1), cytoplasm, EC 3.1.3.-, 3.1.3.36, 3.1.3.64
   H2O + 1-phosphatidyl-1D-myo-inositol 3-phosphate (1-18:1, 2-16:1) => phosphate + 1-phosphatidyl-1D-myo-inositol (1-18:1, 2-16:1)  (cytoplasm)
   Genes: YMR1 [A0A120K250_9SACH] or AW171_hschr31547 [A0A120K1T0_9SACH] or INP53 [YOR109W]

138. PI 3,5-P2 phosphatase (1-16:0, 2-18:1), cytoplasm, EC 3.1.3.-, 3.1.3.36
   H2O + 1-phosphatidyl-1D-myo-inositol 3,5-bisphosphate (1-16:0, 2-18:1) => phosphate + 1-phosphatidyl-1D-myo-inositol 3-phosphate (1-16:0, 2-18:1)  (cytoplasm)
   Genes: AW171_hschr31547 [A0A120K1T0_9SACH] or INP53 [YOR109W]

139. PI 3-P phosphatase (1-16:0, 2-18:1), cytoplasm, EC 3.1.3.-, 3.1.3.36, 3.1.3.64
   H2O + 1-phosphatidyl-1D-myo-inositol 3-phosphate (1-16:0, 2-18:1) => phosphate + 1-phosphatidyl-1D-myo-inositol (1-16:0, 2-18:1)  (cytoplasm)
   Genes: YMR1 [A0A120K250_9SACH] or AW171_hschr31547 [A0A120K1T0_9SACH] or INP53 [YOR109W]

140. PI 3,5-P2 phosphatase (1-16:1, 2-18:1), cytoplasm, EC 3.1.3.-, 3.1.3.36
   H2O + 1-phosphatidyl-1D-myo-inositol 3,5-bisphosphate (1-16:1, 2-18:1) => phosphate + 1-phosphatidyl-1D-myo-inositol 3-phosphate (1-16:1, 2-18:1)  (cytoplasm)
   Genes: AW171_hschr31547 [A0A120K1T0_9SACH] or INP53 [YOR109W]

141. PI 3-P phosphatase (1-16:1, 2-18:1), cytoplasm, EC 3.1.3.-, 3.1.3.36, 3.1.3.64
   H2O + 1-phosphatidyl-1D-myo-inositol 3-phosphate (1-16:1, 2-18:1) => phosphate + 1-phosphatidyl-1D-myo-inositol (1-16:1, 2-18:1)  (cytoplasm)
   Genes: YMR1 [A0A120K250_9SACH] or AW171_hschr31547 [A0A120K1T0_9SACH] or INP53 [YOR109W]

142. PI 3,5-P2 phosphatase (1-18:0, 2-18:1), cytoplasm, EC 3.1.3.-, 3.1.3.36
   H2O + 1-phosphatidyl-1D-myo-inositol 3,5-bisphosphate (1-18:0, 2-18:1) => phosphate + 1-phosphatidyl-1D-myo-inositol 3-phosphate (1-18:0, 2-18:1)  (cytoplasm)
   Genes: AW171_hschr31547 [A0A120K1T0_9SACH] or INP53 [YOR109W]

143. PI 3-P phosphatase (1-18:0, 2-18:1), cytoplasm, EC 3.1.3.-, 3.1.3.36, 3.1.3.64
   H2O + 1-phosphatidyl-1D-myo-inositol 3-phosphate (1-18:0, 2-18:1) => phosphate + 1-phosphatidyl-1D-myo-inositol (1-18:0, 2-18:1)  (cytoplasm)
   Genes: YMR1 [A0A120K250_9SACH] or AW171_hschr31547 [A0A120K1T0_9SACH] or INP53 [YOR109W]

144. PI 3,5-P2 phosphatase (1-18:1, 2-18:1), cytoplasm, EC 3.1.3.-, 3.1.3.36
   H2O + 1-phosphatidyl-1D-myo-inositol 3,5-bisphosphate (1-18:1, 2-18:1) => phosphate + 1-phosphatidyl-1D-myo-inositol 3-phosphate (1-18:1, 2-18:1)  (cytoplasm)
   Genes: AW171_hschr31547 [A0A120K1T0_9SACH] or INP53 [YOR109W]

145. PI 3-P phosphatase (1-18:1, 2-18:1), cytoplasm, EC 3.1.3.-, 3.1.3.36, 3.1.3.64
   H2O + 1-phosphatidyl-1D-myo-inositol 3-phosphate (1-18:1, 2-18:1) => phosphate + 1-phosphatidyl-1D-myo-inositol (1-18:1, 2-18:1)  (cytoplasm)
   Genes: YMR1 [A0A120K250_9SACH] or AW171_hschr31547 [A0A120K1T0_9SACH] or INP53 [YOR109W]

146. PI 4,5-P2 phosphatase (1-16:0, 2-16:1), cytoplasm, EC 3.1.3.-, 3.1.3.36
   H2O + 1-phosphatidyl-1D-myo-inositol 4,5-bisphosphate (1-16:0, 2-16:1) => phosphate + 1-phosphatidyl-1D-myo-inositol 4-phosphate (1-16:0, 2-16:1)  (cytoplasm)
   Genes: INP51 [YIL002C] or AW171_hschr31547 [A0A120K1T0_9SACH] or INP53 [YOR109W]

147. PI 4-P phosphatase (1-16:0, 2-16:1), cytoplasm, EC 3.1.3.-, 3.1.3.36
   H2O + 1-phosphatidyl-1D-myo-inositol 4-phosphate (1-16:0, 2-16:1) => phosphate + 1-phosphatidyl-1D-myo-inositol (1-16:0, 2-16:1)  (cytoplasm)
   Genes: AW171_hschr31547 [A0A120K1T0_9SACH] or INP53 [YOR109W]

148. PI 4,5-P2 phosphatase (1-16:1, 2-16:1), cytoplasm, EC 3.1.3.-, 3.1.3.36
   H2O + 1-phosphatidyl-1D-myo-inositol 4,5-bisphosphate (1-16:1, 2-16:1) => phosphate + 1-phosphatidyl-1D-myo-inositol 4-phosphate (1-16:1, 2-16:1)  (cytoplasm)
   Genes: INP51 [YIL002C] or AW171_hschr31547 [A0A120K1T0_9SACH] or INP53 [YOR109W]

149. PI 4-P phosphatase (1-16:1, 2-16:1), cytoplasm, EC 3.1.3.-, 3.1.3.36
   H2O + 1-phosphatidyl-1D-myo-inositol 4-phosphate (1-16:1, 2-16:1) => phosphate + 1-phosphatidyl-1D-myo-inositol (1-16:1, 2-16:1)  (cytoplasm)
   Genes: AW171_hschr31547 [A0A120K1T0_9SACH] or INP53 [YOR109W]

150. PI 4,5-P2 phosphatase (1-18:0, 2-16:1), cytoplasm, EC 3.1.3.-, 3.1.3.36
   H2O + 1-phosphatidyl-1D-myo-inositol 4,5-bisphosphate (1-18:0, 2-16:1) => phosphate + 1-phosphatidyl-1D-myo-inositol 4-phosphate (1-18:0, 2-16:1)  (cytoplasm)
   Genes: INP51 [YIL002C] or AW171_hschr31547 [A0A120K1T0_9SACH] or INP53 [YOR109W]

151. PI 4-P phosphatase (1-18:0, 2-16:1), cytoplasm, EC 3.1.3.-, 3.1.3.36
   H2O + 1-phosphatidyl-1D-myo-inositol 4-phosphate (1-18:0, 2-16:1) => phosphate + 1-phosphatidyl-1D-myo-inositol (1-18:0, 2-16:1)  (cytoplasm)
   Genes: AW171_hschr31547 [A0A120K1T0_9SACH] or INP53 [YOR109W]

152. PI 4,5-P2 phosphatase (1-18:1, 2-16:1), cytoplasm, EC 3.1.3.-, 3.1.3.36
   H2O + 1-phosphatidyl-1D-myo-inositol 4,5-bisphosphate (1-18:1, 2-16:1) => phosphate + 1-phosphatidyl-1D-myo-inositol 4-phosphate (1-18:1, 2-16:1)  (cytoplasm)
   Genes: INP51 [YIL002C] or AW171_hschr31547 [A0A120K1T0_9SACH] or INP53 [YOR109W]

153. PI 4-P phosphatase (1-18:1, 2-16:1), cytoplasm, EC 3.1.3.-, 3.1.3.36
   H2O + 1-phosphatidyl-1D-myo-inositol 4-phosphate (1-18:1, 2-16:1) => phosphate + 1-phosphatidyl-1D-myo-inositol (1-18:1, 2-16:1)  (cytoplasm)
   Genes: AW171_hschr31547 [A0A120K1T0_9SACH] or INP53 [YOR109W]

154. PI 4,5-P2 phosphatase (1-16:0, 2-18:1), cytoplasm, EC 3.1.3.-, 3.1.3.36
   H2O + 1-phosphatidyl-1D-myo-inositol 4,5-bisphosphate (1-16:0, 2-18:1) => phosphate + 1-phosphatidyl-1D-myo-inositol 4-phosphate (1-16:0, 2-18:1)  (cytoplasm)
   Genes: INP51 [YIL002C] or AW171_hschr31547 [A0A120K1T0_9SACH] or INP53 [YOR109W]

155. PI 4-P phosphatase (1-16:0, 2-18:1), cytoplasm, EC 3.1.3.-, 3.1.3.36
   H2O + 1-phosphatidyl-1D-myo-inositol 4-phosphate (1-16:0, 2-18:1) => phosphate + 1-phosphatidyl-1D-myo-inositol (1-16:0, 2-18:1)  (cytoplasm)
   Genes: AW171_hschr31547 [A0A120K1T0_9SACH] or INP53 [YOR109W]

156. PI 4,5-P2 phosphatase (1-16:1, 2-18:1), cytoplasm, EC 3.1.3.-, 3.1.3.36
   H2O + 1-phosphatidyl-1D-myo-inositol 4,5-bisphosphate (1-16:1, 2-18:1) => phosphate + 1-phosphatidyl-1D-myo-inositol 4-phosphate (1-16:1, 2-18:1)  (cytoplasm)
   Genes: INP51 [YIL002C] or AW171_hschr31547 [A0A120K1T0_9SACH] or INP53 [YOR109W]

157. PI 4-P phosphatase (1-16:1, 2-18:1), cytoplasm, EC 3.1.3.-, 3.1.3.36
   H2O + 1-phosphatidyl-1D-myo-inositol 4-phosphate (1-16:1, 2-18:1) => phosphate + 1-phosphatidyl-1D-myo-inositol (1-16:1, 2-18:1)  (cytoplasm)
   Genes: AW171_hschr31547 [A0A120K1T0_9SACH] or INP53 [YOR109W]

158. PI 4,5-P2 phosphatase (1-18:0, 2-18:1), cytoplasm, EC 3.1.3.-, 3.1.3.36
   H2O + 1-phosphatidyl-1D-myo-inositol 4,5-bisphosphate (1-18:0, 2-18:1) => phosphate + 1-phosphatidyl-1D-myo-inositol 4-phosphate (1-18:0, 2-18:1)  (cytoplasm)
   Genes: INP51 [YIL002C] or AW171_hschr31547 [A0A120K1T0_9SACH] or INP53 [YOR109W]

159. PI 4-P phosphatase (1-18:0, 2-18:1), cytoplasm, EC 3.1.3.-, 3.1.3.36
   H2O + 1-phosphatidyl-1D-myo-inositol 4-phosphate (1-18:0, 2-18:1) => phosphate + 1-phosphatidyl-1D-myo-inositol (1-18:0, 2-18:1)  (cytoplasm)
   Genes: AW171_hschr31547 [A0A120K1T0_9SACH] or INP53 [YOR109W]

160. PI 4,5-P2 phosphatase (1-18:1, 2-18:1), cytoplasm, EC 3.1.3.-, 3.1.3.36
   H2O + 1-phosphatidyl-1D-myo-inositol 4,5-bisphosphate (1-18:1, 2-18:1) => phosphate + 1-phosphatidyl-1D-myo-inositol 4-phosphate (1-18:1, 2-18:1)  (cytoplasm)
   Genes: INP51 [YIL002C] or AW171_hschr31547 [A0A120K1T0_9SACH] or INP53 [YOR109W]

161. PI 4-P phosphatase (1-18:1, 2-18:1), cytoplasm, EC 3.1.3.-, 3.1.3.36
   H2O + 1-phosphatidyl-1D-myo-inositol 4-phosphate (1-18:1, 2-18:1) => phosphate + 1-phosphatidyl-1D-myo-inositol (1-18:1, 2-18:1)  (cytoplasm)
   Genes: AW171_hschr31547 [A0A120K1T0_9SACH] or INP53 [YOR109W]

162. PI 4,5-P2 phosphatase (1-16:0, 2-16:1), ER membrane, EC 3.1.3.36
   H2O + 1-phosphatidyl-1D-myo-inositol 4,5-bisphosphate (1-16:0, 2-16:1) => phosphate + 1-phosphatidyl-1D-myo-inositol 4-phosphate (1-16:0, 2-16:1)  (endoplasmic reticulum membrane)
   Genes: INP54 [A0A120K2P0_9SACH]

163. PI 4-P phosphatase (1-16:0, 2-16:1), ER membrane, EC 3.1.3.-
   H2O + 1-phosphatidyl-1D-myo-inositol 4-phosphate (1-16:0, 2-16:1) => phosphate + 1-phosphatidyl-1D-myo-inositol (1-16:0, 2-16:1)  (endoplasmic reticulum membrane)
   Genes: SAC1 [A0A0X8HU88_9SACH]

164. PI 4,5-P2 phosphatase (1-16:1, 2-16:1), ER membrane, EC 3.1.3.36
   H2O + 1-phosphatidyl-1D-myo-inositol 4,5-bisphosphate (1-16:1, 2-16:1) => phosphate + 1-phosphatidyl-1D-myo-inositol 4-phosphate (1-16:1, 2-16:1)  (endoplasmic reticulum membrane)
   Genes: INP54 [A0A120K2P0_9SACH]

165. PI 4-P phosphatase (1-16:1, 2-16:1), ER membrane, EC 3.1.3.-
   H2O + 1-phosphatidyl-1D-myo-inositol 4-phosphate (1-16:1, 2-16:1) => phosphate + 1-phosphatidyl-1D-myo-inositol (1-16:1, 2-16:1)  (endoplasmic reticulum membrane)
   Genes: SAC1 [A0A0X8HU88_9SACH]

166. PI 4,5-P2 phosphatase (1-18:0, 2-16:1), ER membrane, EC 3.1.3.36
   H2O + 1-phosphatidyl-1D-myo-inositol 4,5-bisphosphate (1-18:0, 2-16:1) => phosphate + 1-phosphatidyl-1D-myo-inositol 4-phosphate (1-18:0, 2-16:1)  (endoplasmic reticulum membrane)
   Genes: INP54 [A0A120K2P0_9SACH]

167. PI 4-P phosphatase (1-18:0, 2-16:1), ER membrane, EC 3.1.3.-
   H2O + 1-phosphatidyl-1D-myo-inositol 4-phosphate (1-18:0, 2-16:1) => phosphate + 1-phosphatidyl-1D-myo-inositol (1-18:0, 2-16:1)  (endoplasmic reticulum membrane)
   Genes: SAC1 [A0A0X8HU88_9SACH]

168. PI 4,5-P2 phosphatase (1-18:1, 2-16:1), ER membrane, EC 3.1.3.36
   H2O + 1-phosphatidyl-1D-myo-inositol 4,5-bisphosphate (1-18:1, 2-16:1) => phosphate + 1-phosphatidyl-1D-myo-inositol 4-phosphate (1-18:1, 2-16:1)  (endoplasmic reticulum membrane)
   Genes: INP54 [A0A120K2P0_9SACH]

169. PI 4-P phosphatase (1-18:1, 2-16:1), ER membrane, EC 3.1.3.-
   H2O + 1-phosphatidyl-1D-myo-inositol 4-phosphate (1-18:1, 2-16:1) => phosphate + 1-phosphatidyl-1D-myo-inositol (1-18:1, 2-16:1)  (endoplasmic reticulum membrane)
   Genes: SAC1 [A0A0X8HU88_9SACH]

170. PI 4,5-P2 phosphatase (1-16:0, 2-18:1), ER membrane, EC 3.1.3.36
   H2O + 1-phosphatidyl-1D-myo-inositol 4,5-bisphosphate (1-16:0, 2-18:1) => phosphate + 1-phosphatidyl-1D-myo-inositol 4-phosphate (1-16:0, 2-18:1)  (endoplasmic reticulum membrane)
   Genes: INP54 [A0A120K2P0_9SACH]

171. PI 4-P phosphatase (1-16:0, 2-18:1), ER membrane, EC 3.1.3.-
   H2O + 1-phosphatidyl-1D-myo-inositol 4-phosphate (1-16:0, 2-18:1) => phosphate + 1-phosphatidyl-1D-myo-inositol (1-16:0, 2-18:1)  (endoplasmic reticulum membrane)
   Genes: SAC1 [A0A0X8HU88_9SACH]

172. PI 4,5-P2 phosphatase (1-16:1, 2-18:1), ER membrane, EC 3.1.3.36
   H2O + 1-phosphatidyl-1D-myo-inositol 4,5-bisphosphate (1-16:1, 2-18:1) => phosphate + 1-phosphatidyl-1D-myo-inositol 4-phosphate (1-16:1, 2-18:1)  (endoplasmic reticulum membrane)
   Genes: INP54 [A0A120K2P0_9SACH]

173. PI 4-P phosphatase (1-16:1, 2-18:1), ER membrane, EC 3.1.3.-
   H2O + 1-phosphatidyl-1D-myo-inositol 4-phosphate (1-16:1, 2-18:1) => phosphate + 1-phosphatidyl-1D-myo-inositol (1-16:1, 2-18:1)  (endoplasmic reticulum membrane)
   Genes: SAC1 [A0A0X8HU88_9SACH]

174. PI 4,5-P2 phosphatase (1-18:0, 2-18:1), ER membrane, EC 3.1.3.36
   H2O + 1-phosphatidyl-1D-myo-inositol 4,5-bisphosphate (1-18:0, 2-18:1) => phosphate + 1-phosphatidyl-1D-myo-inositol 4-phosphate (1-18:0, 2-18:1)  (endoplasmic reticulum membrane)
   Genes: INP54 [A0A120K2P0_9SACH]

175. PI 4-P phosphatase (1-18:0, 2-18:1), ER membrane, EC 3.1.3.-
   H2O + 1-phosphatidyl-1D-myo-inositol 4-phosphate (1-18:0, 2-18:1) => phosphate + 1-phosphatidyl-1D-myo-inositol (1-18:0, 2-18:1)  (endoplasmic reticulum membrane)
   Genes: SAC1 [A0A0X8HU88_9SACH]

176. PI 4,5-P2 phosphatase (1-18:1, 2-18:1), ER membrane, EC 3.1.3.36
   H2O + 1-phosphatidyl-1D-myo-inositol 4,5-bisphosphate (1-18:1, 2-18:1) => phosphate + 1-phosphatidyl-1D-myo-inositol 4-phosphate (1-18:1, 2-18:1)  (endoplasmic reticulum membrane)
   Genes: INP54 [A0A120K2P0_9SACH]

177. PI 4-P phosphatase (1-18:1, 2-18:1), ER membrane, EC 3.1.3.-
   H2O + 1-phosphatidyl-1D-myo-inositol 4-phosphate (1-18:1, 2-18:1) => phosphate + 1-phosphatidyl-1D-myo-inositol (1-18:1, 2-18:1)  (endoplasmic reticulum membrane)
   Genes: SAC1 [A0A0X8HU88_9SACH]

178. inositol-1,3,4,5,6-pentakisphosphate 2-kinase (No1)
   ATP [nucleus] + H+ [nucleus] + myo-inositol 1,3,4,5,6-pentakisphosphate [nucleus] + 0.00037844 prot_A0A125RE28 [cytoplasm] => ADP [nucleus] + myo-inositol hexakisphosphate [nucleus]
   Genes: IPK1 [A0A125RE28_9SACH]

179. PI synthase (1-16:0, 2-16:1), ER membrane (No1)
   CDP-diacylglycerol (1-16:0, 2-16:1) [endoplasmic reticulum membrane] + myo-inositol [endoplasmic reticulum membrane] + 0.00061275 prot_A0A120K2M1 [cytoplasm] => H+ [endoplasmic reticulum membrane] + CMP [endoplasmic reticulum membrane] + 1-phosphatidyl-1D-myo-inositol (1-16:0, 2-16:1) [endoplasmic reticulum membrane]
   Genes: PIS1 [A0A120K2M1_9SACH]

180. PI synthase (1-16:1, 2-16:1), ER membrane (No1)
   CDP-diacylglycerol (1-16:1, 2-16:1) [endoplasmic reticulum membrane] + myo-inositol [endoplasmic reticulum membrane] + 0.00061275 prot_A0A120K2M1 [cytoplasm] => H+ [endoplasmic reticulum membrane] + CMP [endoplasmic reticulum membrane] + 1-phosphatidyl-1D-myo-inositol (1-16:1, 2-16:1) [endoplasmic reticulum membrane]
   Genes: PIS1 [A0A120K2M1_9SACH]

181. PI synthase (1-18:0, 2-16:1), ER membrane (No1)
   CDP-diacylglycerol (1-18:0, 2-16:1) [endoplasmic reticulum membrane] + myo-inositol [endoplasmic reticulum membrane] + 0.00061275 prot_A0A120K2M1 [cytoplasm] => H+ [endoplasmic reticulum membrane] + CMP [endoplasmic reticulum membrane] + 1-phosphatidyl-1D-myo-inositol (1-18:0, 2-16:1) [endoplasmic reticulum membrane]
   Genes: PIS1 [A0A120K2M1_9SACH]

182. PI synthase (1-18:1, 2-16:1), ER membrane (No1)
   CDP-diacylglycerol (1-18:1, 2-16:1) [endoplasmic reticulum membrane] + myo-inositol [endoplasmic reticulum membrane] + 0.00061275 prot_A0A120K2M1 [cytoplasm] => H+ [endoplasmic reticulum membrane] + CMP [endoplasmic reticulum membrane] + 1-phosphatidyl-1D-myo-inositol (1-18:1, 2-16:1) [endoplasmic reticulum membrane]
   Genes: PIS1 [A0A120K2M1_9SACH]

183. PI synthase (1-16:0, 2-18:1), ER membrane (No1)
   CDP-diacylglycerol (1-16:0, 2-18:1) [endoplasmic reticulum membrane] + myo-inositol [endoplasmic reticulum membrane] + 0.00061275 prot_A0A120K2M1 [cytoplasm] => H+ [endoplasmic reticulum membrane] + CMP [endoplasmic reticulum membrane] + 1-phosphatidyl-1D-myo-inositol (1-16:0, 2-18:1) [endoplasmic reticulum membrane]
   Genes: PIS1 [A0A120K2M1_9SACH]

184. PI synthase (1-16:1, 2-18:1), ER membrane (No1)
   CDP-diacylglycerol (1-16:1, 2-18:1) [endoplasmic reticulum membrane] + myo-inositol [endoplasmic reticulum membrane] + 0.00061275 prot_A0A120K2M1 [cytoplasm] => H+ [endoplasmic reticulum membrane] + CMP [endoplasmic reticulum membrane] + 1-phosphatidyl-1D-myo-inositol (1-16:1, 2-18:1) [endoplasmic reticulum membrane]
   Genes: PIS1 [A0A120K2M1_9SACH]

185. PI synthase (1-18:0, 2-18:1), ER membrane (No1)
   CDP-diacylglycerol (1-18:0, 2-18:1) [endoplasmic reticulum membrane] + myo-inositol [endoplasmic reticulum membrane] + 0.00061275 prot_A0A120K2M1 [cytoplasm] => H+ [endoplasmic reticulum membrane] + CMP [endoplasmic reticulum membrane] + 1-phosphatidyl-1D-myo-inositol (1-18:0, 2-18:1) [endoplasmic reticulum membrane]
   Genes: PIS1 [A0A120K2M1_9SACH]

186. PI synthase (1-18:1, 2-18:1), ER membrane (No1)
   CDP-diacylglycerol (1-18:1, 2-18:1) [endoplasmic reticulum membrane] + myo-inositol [endoplasmic reticulum membrane] + 0.00061275 prot_A0A120K2M1 [cytoplasm] => H+ [endoplasmic reticulum membrane] + CMP [endoplasmic reticulum membrane] + 1-phosphatidyl-1D-myo-inositol (1-18:1, 2-18:1) [endoplasmic reticulum membrane]
   Genes: PIS1 [A0A120K2M1_9SACH]

187. PI 4,5-P2 phospholipase C (1-16:0, 2-16:1), cytoplasm (No1)
   H2O + 1-phosphatidyl-1D-myo-inositol 4,5-bisphosphate (1-16:0, 2-16:1) + 3.2023e-07 prot_A0A0X8HRL3 => H+ + diglyceride (1-16:0, 2-16:1) + 1D-myo-inositol 1,4,5-trisphosphate  (cytoplasm)
   Genes: PLC1 [A0A0X8HRL3_9SACH]

188. PI 4,5-P2 phospholipase C (1-16:1, 2-16:1), cytoplasm (No1)
   H2O + 1-phosphatidyl-1D-myo-inositol 4,5-bisphosphate (1-16:1, 2-16:1) + 3.2023e-07 prot_A0A0X8HRL3 => H+ + 1D-myo-inositol 1,4,5-trisphosphate + diglyceride (1-16:1, 2-16:1)  (cytoplasm)
   Genes: PLC1 [A0A0X8HRL3_9SACH]

189. PI 4,5-P2 phospholipase C (1-18:0, 2-16:1), cytoplasm (No1)
   H2O + 1-phosphatidyl-1D-myo-inositol 4,5-bisphosphate (1-18:0, 2-16:1) + 3.2023e-07 prot_A0A0X8HRL3 => H+ + 1D-myo-inositol 1,4,5-trisphosphate + diglyceride (1-18:0, 2-16:1)  (cytoplasm)
   Genes: PLC1 [A0A0X8HRL3_9SACH]

190. PI 4,5-P2 phospholipase C (1-18:1, 2-16:1), cytoplasm (No1)
   H2O + 1-phosphatidyl-1D-myo-inositol 4,5-bisphosphate (1-18:1, 2-16:1) + 3.2023e-07 prot_A0A0X8HRL3 => H+ + 1D-myo-inositol 1,4,5-trisphosphate + diglyceride (1-18:1, 2-16:1)  (cytoplasm)
   Genes: PLC1 [A0A0X8HRL3_9SACH]

191. PI 4,5-P2 phospholipase C (1-16:0, 2-18:1), cytoplasm (No1)
   H2O + 1-phosphatidyl-1D-myo-inositol 4,5-bisphosphate (1-16:0, 2-18:1) + 3.2023e-07 prot_A0A0X8HRL3 => H+ + 1D-myo-inositol 1,4,5-trisphosphate + diglyceride (1-16:0, 2-18:1)  (cytoplasm)
   Genes: PLC1 [A0A0X8HRL3_9SACH]

192. PI 4,5-P2 phospholipase C (1-16:1, 2-18:1), cytoplasm (No1)
   H2O + 1-phosphatidyl-1D-myo-inositol 4,5-bisphosphate (1-16:1, 2-18:1) + 3.2023e-07 prot_A0A0X8HRL3 => H+ + 1D-myo-inositol 1,4,5-trisphosphate + diglyceride (1-16:1, 2-18:1)  (cytoplasm)
   Genes: PLC1 [A0A0X8HRL3_9SACH]

193. PI 4,5-P2 phospholipase C (1-18:0, 2-18:1), cytoplasm (No1)
   H2O + 1-phosphatidyl-1D-myo-inositol 4,5-bisphosphate (1-18:0, 2-18:1) + 3.2023e-07 prot_A0A0X8HRL3 => H+ + 1D-myo-inositol 1,4,5-trisphosphate + diglyceride (1-18:0, 2-18:1)  (cytoplasm)
   Genes: PLC1 [A0A0X8HRL3_9SACH]

194. PI 4,5-P2 phospholipase C (1-18:1, 2-18:1), cytoplasm (No1)
   H2O + 1-phosphatidyl-1D-myo-inositol 4,5-bisphosphate (1-18:1, 2-18:1) + 3.2023e-07 prot_A0A0X8HRL3 => H+ + 1D-myo-inositol 1,4,5-trisphosphate + diglyceride (1-18:1, 2-18:1)  (cytoplasm)
   Genes: PLC1 [A0A0X8HRL3_9SACH]

195. triose-phosphate isomerase (No1)
   dihydroxyacetone phosphate + 5.5556e-07 prot_A0A109V039 => glyceraldehyde 3-phosphate  (cytoplasm)
   Genes: TPI1 [A0A109V039_9SACH]

196. triose-phosphate isomerase (reversible) (No1)
   glyceraldehyde 3-phosphate + 1.6633e-08 prot_A0A109V039 => dihydroxyacetone phosphate  (cytoplasm)
   Genes: TPI1 [A0A109V039_9SACH]